A0A8I5ZQD5
Organism: Rattus norvegicus (translated from human by orthology)
Identifier: A0A8I5ZQD5

Regulation collected from pathway and interaction resources:
Crem regulates transcription of A0A8I5ZQD5 [TRRUST; PMID 16687568]
Nfic induces transcription of A0A8I5ZQD5 [TRRUST; PMID 16565071]
Binding partners, no direction known: A0A8I6A879 [HINT, HuRI; PMID 26871637]; Atosb [HuRI, IntAct; PMID 21516116, 31515488, 32296183]; Coil [HPRD, SPIKE; PMID 16713569]; Creb1 [HPRD, Lit-BM-17, SPIKE; PMID 11046156, 16713569]; Dnal4 [HPRD, HuRI, IntAct, SPIKE; PMID 16189514, 21516116, 31515488, 32296183, 16713569]; Dnal4-ps1 [HPRD, HuRI, IntAct, SPIKE; PMID 16189514, 21516116, 31515488, 32296183, 16713569]; Fhl2 [HPRD, SPIKE; PMID 11046156, 16713569]; Kif17 [HPRD, SPIKE, Wang; PMID 12493914, 16713569]; Tmod4 [HINT, HuRI, IntAct; PMID 33961781, 32296183]; Zbtb35 [HINT, HuRI, IntAct; PMID 33961781, 32296183]